Organism: Sequoiadendron giganteum
Source: MapMan bin assignment (PLAZA 5.0)

Subunit alpha (1):
SEGI_01305

Subunit beta (1):
SEGI_25698

MapMan bin: Photosynthesis > photophosphorylation > chlororespiration > NADH dehydrogenase-like (NDH) complex > assembly and maintenance > Cpn60 chaperonin heterodimer
Identifier: 1.1.8.1.6.2
Parent bin: Photosynthesis > photophosphorylation > chlororespiration > NADH dehydrogenase-like (NDH) complex > assembly and maintenance
Child terms with annotated genes: Photosynthesis > photophosphorylation > chlororespiration > NADH dehydrogenase-like (NDH) complex > assembly and maintenance > Cpn60 chaperonin heterodimer > subunit alpha (1); Photosynthesis > photophosphorylation > chlororespiration > NADH dehydrogenase-like (NDH) complex > assembly and maintenance > Cpn60 chaperonin heterodimer > subunit beta (1)
